(R)-pantothenate biosynthesis in Thiohalobacter thiocyanaticus

Class: Cofactor biosynthesis. Proteins placed by automatic annotation (unreviewed entries).

Sub-pathway: (R)-pantoate from 3-methyl-2-oxobutanoate
Step 1 of 2: 3-methyl-2-oxobutanoate hydroxymethyltransferase (EC 2.1.2.11). Genes: panB (FOKN1_2574, A0A1Z4VTZ0)
  (6R)-5,10-methylene-5,6,7,8-tetrahydrofolate + 3-methyl-2-oxobutanoate + H2O = 2-dehydropantoate + (6S)-5,6,7,8-tetrahydrofolate [RHEA:11824]

Sub-pathway: beta-alanine from L-aspartate
Step 1 of 1: aspartate 1-decarboxylase (EC 4.1.1.11). Genes: panD (FOKN1_2572, A0A1Z4VTW0), panD (D6C00_12100, A0A426QLH4)
  L-aspartate + H(+) = beta-alanine + CO2 [RHEA:19497]

Sub-pathway: (R)-pantothenate from (R)-pantoate and beta-alanine
Step 1 of 1: pantoate--beta-alanine ligase (AMP-forming) (EC 6.3.2.1). Genes: panC (FOKN1_2573, A0A1Z4VUS3), panC (D6C00_12095, A0A426QLI3)
  (R)-pantoate + beta-alanine + ATP = (R)-pantothenate + AMP + diphosphate + H(+) [RHEA:10912]
